D-allose degradation

Organism: Streptococcus pneumoniae Taiwan19F-14
Source: SPNE487213Cyc 17.0 (computationally predicted pathway/genome database)

Identifier: PWY0-44
Synonyms: D-allose catabolism
Pathway class: Sugars Degradation
Evidence: computational

Steps:
1. D-allose + ATP => H+ + D-allose-6-phosphate + ADP (EC 2.7.1.55; ALLOSE-KINASE-RXN)
   enzyme: D-allose kinase, encoded by SPT_0692; located in cytoplasm; evidence: computational, PMID 15189570
2. D-allose-6-phosphate => D-allulose-6-phosphate (EC 5.3.1; RXN0-303)
   enzyme: allose-6-phosphate isomerase, encoded by lacB (SPT_1034); located in cytoplasm; evidence: computational, PMID 15189570
3. D-allulose-6-phosphate => D-fructose 6-phosphate (EC 5.1.3; RXN0-304)
   enzyme: allulose-6-phosphate 3-epimerase, encoded by SPT_1556; located in cytoplasm

Genes (3): SPT_0692, lacB, SPT_1556
